Organism: Allium sativum
Source: MapMan bin assignment (PLAZA 5.0)

Transferase transferring one-carbon group (116):
Asa7G04099, Asa0G01352, Asa4G04497, Asa2G06383, Asa7G07238, Asa5G00906, Asa3G04115, Asa4G03796, Asa7G00501, Asa0G01317, Asa3G03355, Asa3G01839, Asa0G01053, Asa0G04082, Asa2G03155, Asa3G05010, Asa2G02915, Asa2G02422, Asa2G03154, Asa2G02902, Asa7G02151, Asa0G05500, Asa8G03949, Asa5G01728, Asa4G05571,
Asa1G00655, Asa0G05498, Asa0G03450, Asa2G06858, Asa0G04169, Asa1G01815, Asa2G02896, Asa7G05342, Asa7G04105, Asa4G04512, Asa7G06599, Asa3G01617, Asa4G06285, Asa8G03946, Asa0G05501, Asa7G00484, Asa2G02906, Asa7G04070, Asa6G00357, Asa8G03003, Asa6G07007, Asa0G00842, Asa6G03436, Asa0G05499, Asa3G05009,
Asa7G00499, Asa7G00495, Asa2G05386, Asa0G05344, Asa4G06467, Asa5G03448, Asa7G07223, Asa0G04991, Asa4G04501, Asa4G04463, Asa7G00493, Asa5G02603, Asa2G03164, Asa6G01222, Asa2G02897, Asa2G06893, Asa2G02919, Asa2G02894, Asa6G01813, Asa2G02427, Asa5G00697, Asa7G00479, Asa3G05006, Asa0G03087, Asa7G00788,
Asa0G01018, Asa4G04307, Asa2G02910, Asa7G02145, Asa2G05385, Asa1G01830, Asa0G00008, Asa7G07255, Asa4G04494, Asa3G04327, Asa2G02901, Asa4G04510, Asa7G00481, Asa3G01838, Asa3G05007, Asa8G03947, Asa5G01325, Asa2G02900, Asa7G05309, Asa2G02423, Asa4G05283, Asa5G02604, Asa7G00874, Asa0G01019, Asa4G04496,
Asa2G02918, Asa7G04104, Asa8G04799, Asa7G06597, Asa7G00480, Asa5G01729, Asa7G06583, Asa7G04340, Asa0G01651, Asa7G00878, Asa7G00487, Asa2G02437, Asa2G02914, Asa8G00492, Asa6G06896, Asa4G04509

Transferase transferring aldehyde or ketonic group (1):
Asa5G00415

Acyltransferase (98):
Asa6G01549, Asa2G00602, Asa8G03430, Asa4G00688, Asa6G00375, Asa8G03590, Asa5G04719, Asa5G03945, Asa2G01646, Asa0G00614, Asa8G02470, Asa7G01602, Asa7G06621, Asa0G05760, Asa8G02730, Asa4G00495, Asa0G00329, Asa7G03457, Asa3G00260, Asa6G00373, Asa4G01543, Asa2G06879, Asa1G04478, Asa2G04867, Asa7G03464,
Asa5G04807, Asa8G05717, Asa2G00124, Asa2G06874, Asa4G00963, Asa5G04904, Asa7G00261, Asa8G00311, Asa2G01846, Asa5G04908, Asa7G01067, Asa7G03778, Asa6G03715, Asa3G02556, Asa6G01122, Asa6G03716, Asa7G07512, Asa8G05382, Asa4G04632, Asa2G05861, Asa2G07220, Asa8G02716, Asa7G06510, Asa7G01054, Asa2G00123,
Asa6G01745, Asa7G06508, Asa7G01518, Asa2G00201, Asa7G01519, Asa7G06001, Asa2G06877, Asa5G03645, Asa8G02366, Asa1G04475, Asa6G04772, Asa0G05682, Asa1G02585, Asa1G03320, Asa3G03063, Asa5G03294, Asa0G01719, Asa2G05873, Asa1G02855, Asa1G01646, Asa1G01178, Asa8G00093, Asa1G03822, Asa8G00314, Asa2G06854,
Asa8G00009, Asa6G03340, Asa8G02728, Asa7G02331, Asa4G03623, Asa3G00276, Asa2G01379, Asa1G04878, Asa2G03618, Asa4G03715, Asa0G02760, Asa2G06883, Asa2G01377, Asa7G03776, Asa2G06869, Asa3G00783, Asa2G06876, Asa1G03827, Asa7G01053, Asa3G00984, Asa1G03825, Asa1G03846, Asa2G01189

Glycosyltransferase (377):
Asa0G00087, Asa0G00135, Asa0G00136, Asa0G00254, Asa0G00480, Asa0G00490, Asa0G00492, Asa0G00495, Asa0G00848, Asa0G01250, Asa0G01262, Asa0G01450, Asa0G01541, Asa0G01542, Asa0G01782, Asa0G01848, Asa0G02029, Asa0G02060, Asa0G02373, Asa0G02374, Asa0G02744, Asa0G03052, Asa0G03053, Asa0G03098, Asa0G03161,
Asa0G03313, Asa0G03314, Asa0G03505, Asa0G03758, Asa0G03759, Asa0G03908, Asa0G03909, Asa0G04387, Asa0G04643, Asa0G04720, Asa0G05246, Asa0G05257, Asa0G05372, Asa0G05433, Asa0G05440, Asa0G05441, Asa0G05705, Asa0G05901, Asa0G05902, Asa0G05936, Asa1G00557, Asa1G00559, Asa1G01074, Asa1G01535, Asa1G01939,
Asa1G01940, Asa1G02360, Asa1G02976, Asa1G02990, Asa1G02991, Asa1G03837, Asa1G03838, Asa1G03840, Asa1G04718, Asa1G04868, Asa1G04913, Asa2G00192, Asa2G00426, Asa2G00518, Asa2G00621, Asa2G00625, Asa2G00727, Asa2G01296, Asa2G01298, Asa2G01299, Asa2G01487, Asa2G02516, Asa2G02834, Asa2G03065, Asa2G03075,
Asa2G03334, Asa2G03335, Asa2G03337, Asa2G03339, Asa2G03666, Asa2G03760, Asa2G03763, Asa2G03764, Asa2G03770, Asa2G03773, Asa2G03777, Asa2G03778, Asa2G03781, Asa2G03782, Asa2G03788, Asa2G03888, Asa2G03889, Asa2G04255, Asa2G04544, Asa2G04707, Asa2G04809, Asa2G05035, Asa2G05420, Asa2G05910, Asa2G05925,
Asa2G06105, Asa2G06106, Asa2G06107, Asa2G06108, Asa2G06124, Asa2G06125, Asa2G06130, Asa2G06139, Asa2G06141, Asa2G06149, Asa2G06155, Asa2G06433, Asa2G06531, Asa2G06532, Asa2G06541, Asa2G06547, Asa2G06549, Asa2G06550, Asa2G06551, Asa2G06554, Asa2G06555, Asa2G06556, Asa2G06557, Asa2G06558, Asa2G06559,
Asa2G06798, Asa2G06799, Asa2G06803, Asa2G06804, Asa2G06961, Asa2G07128, Asa2G07130, Asa2G07133, Asa2G07136, Asa2G07384, Asa2G07386, Asa2G07388, Asa2G07392, Asa2G07393, Asa2G07397, Asa2G07401, Asa2G07405, Asa2G07406, Asa2G07436, Asa2G07472, Asa2G07473, Asa3G00776, Asa3G00777, Asa3G00778, Asa3G00782,
Asa3G00992, Asa3G00996, Asa3G01193, Asa3G01195, Asa3G01196, Asa3G02203, Asa3G02618, Asa3G02619, Asa3G02646, Asa3G02647, Asa3G02655, Asa3G02656, Asa3G02693, Asa3G02712, Asa3G02927, Asa3G03107, Asa3G03108, Asa3G03111, Asa3G03115, Asa3G03213, Asa3G03247, Asa3G03248, Asa3G03416, Asa3G03426, Asa3G03429,
Asa3G03907, Asa3G04316, Asa3G04320, Asa3G04522, Asa3G04597, Asa3G04601, Asa3G04667, Asa3G04802, Asa3G04805, Asa3G04823, Asa3G05055, Asa4G00314, Asa4G00325, Asa4G00829, Asa4G00942, Asa4G01483, Asa4G01900, Asa4G02347, Asa4G02350, Asa4G02351, Asa4G02352, Asa4G02353, Asa4G02354, Asa4G02357, Asa4G02358,
Asa4G02359, Asa4G02515, Asa4G02517, Asa4G02519, Asa4G02520, Asa4G02675, Asa4G02676, Asa4G02677, Asa4G02678, Asa4G02680, Asa4G02681, Asa4G02682, Asa4G02683, Asa4G02685, Asa4G02686, Asa4G02761, Asa4G02969, Asa4G02980, Asa4G02983, Asa4G03181, Asa4G03182, Asa4G03183, Asa4G03184, Asa4G03232, Asa4G04372,
Asa4G04713, Asa4G04714, Asa4G04982, Asa4G05171, Asa4G05297, Asa4G05301, Asa4G06049, Asa4G06252, Asa4G06254, Asa5G00014, Asa5G00015, Asa5G00316, Asa5G00317, Asa5G00322, Asa5G00698, Asa5G00722, Asa5G00811, Asa5G00828, Asa5G00857, Asa5G01003, Asa5G01005, Asa5G01233, Asa5G01406, Asa5G01408, Asa5G01409,
Asa5G01435, Asa5G01440, Asa5G01921, Asa5G01922, Asa5G01923, Asa5G01926, Asa5G01929, Asa5G01931, Asa5G01932, Asa5G02338, Asa5G02388, Asa5G02777, Asa5G02779, Asa5G02793, Asa5G03586, Asa5G03857, Asa5G03874, Asa5G03936, Asa5G04049, Asa5G04147, Asa5G04149, Asa5G04441, Asa5G04538, Asa5G04553, Asa5G04555,
Asa5G04556, Asa5G05412, Asa5G05421, Asa5G06077, Asa5G06078, Asa6G00060, Asa6G00204, Asa6G00727, Asa6G01192, Asa6G01327, Asa6G01493, Asa6G01494, Asa6G01512, Asa6G01689, Asa6G01812, Asa6G01878, Asa6G02025, Asa6G02153, Asa6G02629, Asa6G02817, Asa6G02822, Asa6G02824, Asa6G03299, Asa6G03383, Asa6G03384,
Asa6G03894, Asa6G03895, Asa6G04640, Asa6G05355, Asa6G05499, Asa6G05600, Asa6G06422, Asa6G06423, Asa6G06427, Asa6G06600, Asa6G06601, Asa6G06681, Asa7G00104, Asa7G00321, Asa7G00365, Asa7G00367, Asa7G00925, Asa7G00927, Asa7G00928, Asa7G00941, Asa7G00945, Asa7G00948, Asa7G01093, Asa7G01252, Asa7G01392,
Asa7G01722, Asa7G02327, Asa7G02333, Asa7G02335, Asa7G02529, Asa7G02918, Asa7G03605, Asa7G04095, Asa7G04339, Asa7G04397, Asa7G04407, Asa7G04450, Asa7G05800, Asa7G05889, Asa7G05908, Asa7G06519, Asa7G06566, Asa7G06567, Asa7G06568, Asa7G06569, Asa7G06682, Asa7G06683, Asa7G07552, Asa8G00453, Asa8G01092,
Asa8G02666, Asa8G03013, Asa8G03027, Asa8G03031, Asa8G03152, Asa8G03739, Asa8G03741, Asa8G03767, Asa8G04616, Asa8G04810, Asa8G05041, Asa8G05394, Asa8G05634, Asa8G05638, Asa8G05639, Asa8G05642, Asa8G05643, Asa8G05644, Asa8G05645, Asa8G05651, Asa8G05653, Asa8G05655, Asa8G05657, Asa8G05659, Asa8G05776,
Asa8G05777, Asa8G05782

Transferase transferring alkyl or aryl group, other than methyl group (29):
Asa0G00879, Asa2G04329, Asa0G04625, Asa7G01426, Asa7G00041, Asa1G01947, Asa7G05930, Asa6G06409, Asa0G00510, Asa7G06521, Asa8G00058, Asa6G05462, Asa5G05749, Asa0G05293, Asa2G04708, Asa6G04815, Asa0G00509, Asa7G01428, Asa7G06656, Asa3G00439, Asa1G03388, Asa7G05929, Asa7G03130, Asa4G04616, Asa4G03301,
Asa6G03331, Asa1G04725, Asa1G03564, Asa7G05932

Transferase transferring nitrogenous group (12):
Asa1G01144, Asa1G02770, Asa2G06659, Asa4G01183, Asa4G04144, Asa5G02511, Asa5G03932, Asa6G00150, Asa6G00563, Asa6G04469, Asa6G06906, Asa7G00257

Transferase transferring phosphorus-containing group (681):
Asa0G00151, Asa0G00189, Asa0G00295, Asa0G00373, Asa0G00440, Asa0G00441, Asa0G00444, Asa0G00489, Asa0G00616, Asa0G00638, Asa0G00684, Asa0G00724, Asa0G00837, Asa0G00838, Asa0G00995, Asa0G01056, Asa0G01091, Asa0G01105, Asa0G01106, Asa0G01107, Asa0G01243, Asa0G01399, Asa0G01416, Asa0G01549, Asa0G01598,
Asa0G01660, Asa0G01907, Asa0G02049, Asa0G02321, Asa0G02420, Asa0G02527, Asa0G02573, Asa0G02665, Asa0G02870, Asa0G03005, Asa0G03281, Asa0G03308, Asa0G03424, Asa0G03434, Asa0G03440, Asa0G03495, Asa0G03648, Asa0G03787, Asa0G03825, Asa0G03875, Asa0G03876, Asa0G03921, Asa0G03974, Asa0G04030, Asa0G04068,
Asa0G04271, Asa0G04442, Asa0G04617, Asa0G04619, Asa0G04626, Asa0G04918, Asa0G05016, Asa0G05038, Asa0G05146, Asa0G05241, Asa0G05378, Asa0G05542, Asa0G05640, Asa0G05768, Asa0G05911, Asa1G00047, Asa1G00360, Asa1G00455, Asa1G00498, Asa1G01209, Asa1G01228, Asa1G01229, Asa1G01475, Asa1G01494, Asa1G01507,
Asa1G01546, Asa1G01816, Asa1G01826, Asa1G01994, Asa1G02458, Asa1G02459, Asa1G02673, Asa1G03175, Asa1G03256, Asa1G03258, Asa1G03260, Asa1G03307, Asa1G03376, Asa1G03461, Asa1G03462, Asa1G03465, Asa1G03731, Asa1G03736, Asa1G03753, Asa1G03814, Asa1G03841, Asa1G03877, Asa1G03910, Asa1G03947, Asa1G03949,
Asa1G03952, Asa1G03956, Asa1G04053, Asa1G04078, Asa1G04079, Asa1G04517, Asa1G04723, Asa1G04802, Asa1G04805, Asa1G04839, Asa1G04844, Asa1G04866, Asa2G00104, Asa2G00215, Asa2G00254, Asa2G00763, Asa2G00773, Asa2G00854, Asa2G00856, Asa2G00860, Asa2G00862, Asa2G00865, Asa2G00867, Asa2G00869, Asa2G00870,
Asa2G00876, Asa2G00883, Asa2G00885, Asa2G00888, Asa2G00889, Asa2G00892, Asa2G00902, Asa2G00903, Asa2G00904, Asa2G00952, Asa2G00998, Asa2G01027, Asa2G01097, Asa2G01208, Asa2G01324, Asa2G01428, Asa2G01466, Asa2G01858, Asa2G02006, Asa2G02169, Asa2G02442, Asa2G02466, Asa2G02624, Asa2G02675, Asa2G02716,
Asa2G02971, Asa2G02973, Asa2G03233, Asa2G03244, Asa2G03473, Asa2G03474, Asa2G03480, Asa2G03509, Asa2G03554, Asa2G03945, Asa2G03965, Asa2G03972, Asa2G04019, Asa2G04025, Asa2G04107, Asa2G04130, Asa2G04174, Asa2G04180, Asa2G04282, Asa2G04291, Asa2G04379, Asa2G04380, Asa2G04418, Asa2G04421, Asa2G04437,
Asa2G04438, Asa2G04442, Asa2G04451, Asa2G04619, Asa2G04741, Asa2G04762, Asa2G04854, Asa2G04884, Asa2G04946, Asa2G05242, Asa2G05467, Asa2G05514, Asa2G05525, Asa2G05531, Asa2G05540, Asa2G05661, Asa2G05713, Asa2G05739, Asa2G05769, Asa2G05940, Asa2G05981, Asa2G06078, Asa2G06138, Asa2G06223, Asa2G06266,
Asa2G06529, Asa2G06568, Asa2G06899, Asa2G06950, Asa2G06997, Asa2G07066, Asa2G07247, Asa2G07264, Asa2G07326, Asa2G07332, Asa3G00035, Asa3G00154, Asa3G00201, Asa3G00207, Asa3G00258, Asa3G00349, Asa3G00436, Asa3G00792, Asa3G00881, Asa3G00905, Asa3G00945, Asa3G00974, Asa3G00977, Asa3G00979, Asa3G00986,
Asa3G01007, Asa3G01104, Asa3G01133, Asa3G01189, Asa3G01252, Asa3G01259, Asa3G01452, Asa3G01453, Asa3G01688, Asa3G01736, Asa3G01999, Asa3G02014, Asa3G02090, Asa3G02091, Asa3G02099, Asa3G02100, Asa3G02104, Asa3G02105, Asa3G02604, Asa3G02661, Asa3G02682, Asa3G02686, Asa3G02768, Asa3G02856, Asa3G02884,
Asa3G03182, Asa3G03184, Asa3G03261, Asa3G03446, Asa3G03544, Asa3G03635, Asa3G03636, Asa3G03641, Asa3G03643, Asa3G03724, Asa3G03786, Asa3G03794, Asa3G03875, Asa3G04195, Asa3G04197, Asa3G04258, Asa3G04262, Asa3G04309, Asa3G04874, Asa3G04924, Asa3G05052, Asa3G05108, Asa3G05131, Asa3G05133, Asa4G00018,
Asa4G00478, Asa4G00534, Asa4G00769, Asa4G00774, Asa4G00779, Asa4G00838, Asa4G00841, Asa4G00891, Asa4G00892, Asa4G01015, Asa4G01049, Asa4G01053, Asa4G01295, Asa4G01461, Asa4G01512, Asa4G01928, Asa4G01941, Asa4G02219, Asa4G02220, Asa4G02290, Asa4G02293, Asa4G02294, Asa4G02471, Asa4G02476, Asa4G02493,
Asa4G02516, Asa4G02518, Asa4G02573, Asa4G02608, Asa4G02630, Asa4G02842, Asa4G02942, Asa4G02948, Asa4G03169, Asa4G03239, Asa4G03241, Asa4G03389, Asa4G03390, Asa4G03436, Asa4G03540, Asa4G04002, Asa4G04240, Asa4G04283, Asa4G04504, Asa4G04940, Asa4G04946, Asa4G04953, Asa4G04995, Asa4G05078, Asa4G05130,
Asa4G05404, Asa4G05447, Asa4G05554, Asa4G05579, Asa4G05589, Asa4G05597, Asa4G05681, Asa4G05890, Asa4G05930, Asa4G06052, Asa4G06162, Asa4G06249, Asa4G06316, Asa4G06325, Asa4G06395, Asa4G06483, Asa4G06526, Asa4G06604, Asa5G00172, Asa5G00174, Asa5G00212, Asa5G00216, Asa5G00217, Asa5G00229, Asa5G00327,
Asa5G00335, Asa5G00353, Asa5G00400, Asa5G00401, Asa5G00496, Asa5G00551, Asa5G00609, Asa5G00610, Asa5G00659, Asa5G00666, Asa5G00668, Asa5G00670, Asa5G00671, Asa5G00672, Asa5G00673, Asa5G00678, Asa5G00688, Asa5G00704, Asa5G00708, Asa5G00709, Asa5G00713, Asa5G00931, Asa5G00932, Asa5G01143, Asa5G01144,
Asa5G01145, Asa5G01327, Asa5G01453, Asa5G01493, Asa5G01687, Asa5G01724, Asa5G02009, Asa5G02079, Asa5G02247, Asa5G02282, Asa5G02370, Asa5G02492, Asa5G02590, Asa5G02635, Asa5G02676, Asa5G02887, Asa5G02994, Asa5G03285, Asa5G03353, Asa5G03550, Asa5G04111, Asa5G04114, Asa5G04137, Asa5G04182, Asa5G04220,
Asa5G04330, Asa5G04731, Asa5G04818, Asa5G04846, Asa5G05271, Asa5G05295, Asa5G05377, Asa5G05406, Asa5G05461, Asa5G05494, Asa5G05600, Asa5G05601, Asa5G05683, Asa5G05728, Asa5G06020, Asa5G06071, Asa5G06074, Asa6G00013, Asa6G00014, Asa6G00015, Asa6G00071, Asa6G00356, Asa6G00455, Asa6G00461, Asa6G00531,
Asa6G00539, Asa6G00665, Asa6G00689, Asa6G00733, Asa6G00784, Asa6G00914, Asa6G00940, Asa6G01043, Asa6G01090, Asa6G01143, Asa6G01343, Asa6G01396, Asa6G01397, Asa6G01446, Asa6G01557, Asa6G01564, Asa6G01575, Asa6G01579, Asa6G01698, Asa6G01754, Asa6G02032, Asa6G02051, Asa6G02200, Asa6G02219, Asa6G02249,
Asa6G02310, Asa6G02388, Asa6G02505, Asa6G02609, Asa6G02753, Asa6G02818, Asa6G02832, Asa6G02833, Asa6G02845, Asa6G02866, Asa6G02896, Asa6G02987, Asa6G03179, Asa6G03313, Asa6G03390, Asa6G03398, Asa6G03443, Asa6G03468, Asa6G03582, Asa6G03669, Asa6G03676, Asa6G03836, Asa6G03837, Asa6G03847, Asa6G03881,
Asa6G03882, Asa6G03917, Asa6G03959, Asa6G04073, Asa6G04157, Asa6G04180, Asa6G04326, Asa6G04373, Asa6G04374, Asa6G04473, Asa6G04494, Asa6G04502, Asa6G04509, Asa6G04510, Asa6G04533, Asa6G04637, Asa6G04678, Asa6G04684, Asa6G04685, Asa6G04744, Asa6G04877, Asa6G04880, Asa6G04910, Asa6G05229, Asa6G05452,
Asa6G05514, Asa6G05583, Asa6G05638, Asa6G05658, Asa6G05740, Asa6G05875, Asa6G06071, Asa6G06831, Asa6G07075, Asa6G07086, Asa7G00046, Asa7G00057, Asa7G00076, Asa7G00199, Asa7G00230, Asa7G00244, Asa7G00245, Asa7G00276, Asa7G00286, Asa7G00322, Asa7G00380, Asa7G00604, Asa7G00644, Asa7G00658, Asa7G00717,
Asa7G00743, Asa7G00786, Asa7G01017, Asa7G01170, Asa7G01390, Asa7G01449, Asa7G01481, Asa7G01565, Asa7G01724, Asa7G01730, Asa7G01782, Asa7G01881, Asa7G01905, Asa7G02052, Asa7G02059, Asa7G02060, Asa7G02129, Asa7G02223, Asa7G02293, Asa7G02339, Asa7G02370, Asa7G02452, Asa7G02490, Asa7G02552, Asa7G02779,
Asa7G02817, Asa7G03038, Asa7G03196, Asa7G03200, Asa7G03207, Asa7G03208, Asa7G03271, Asa7G03339, Asa7G03340, Asa7G03341, Asa7G03342, Asa7G03401, Asa7G03465, Asa7G03475, Asa7G03520, Asa7G03645, Asa7G03698, Asa7G03882, Asa7G03929, Asa7G03987, Asa7G04001, Asa7G04024, Asa7G04241, Asa7G04274, Asa7G04297,
Asa7G04320, Asa7G04335, Asa7G04353, Asa7G04493, Asa7G04653, Asa7G04816, Asa7G04946, Asa7G04991, Asa7G05032, Asa7G05171, Asa7G05178, Asa7G05251, Asa7G05282, Asa7G05305, Asa7G05423, Asa7G05604, Asa7G05656, Asa7G05689, Asa7G05710, Asa7G05748, Asa7G05809, Asa7G05856, Asa7G05883, Asa7G05905, Asa7G05943,
Asa7G06025, Asa7G06095, Asa7G06231, Asa7G06260, Asa7G06273, Asa7G06332, Asa7G06537, Asa7G06558, Asa7G06560, Asa7G06594, Asa7G06606, Asa7G06624, Asa7G06630, Asa7G06704, Asa7G06770, Asa7G06786, Asa7G06794, Asa7G06839, Asa7G06885, Asa7G06895, Asa7G07561, Asa7G07578, Asa7G07590, Asa7G07620, Asa7G07683,
Asa7G07685, Asa7G07703, Asa8G00287, Asa8G00298, Asa8G00374, Asa8G00389, Asa8G00395, Asa8G00409, Asa8G00438, Asa8G00448, Asa8G00628, Asa8G00659, Asa8G00740, Asa8G00741, Asa8G01095, Asa8G01255, Asa8G01261, Asa8G01476, Asa8G01588, Asa8G01798, Asa8G01799, Asa8G01966, Asa8G02074, Asa8G02079, Asa8G02114,
Asa8G02131, Asa8G02247, Asa8G02520, Asa8G02527, Asa8G02553, Asa8G02554, Asa8G02680, Asa8G02774, Asa8G03083, Asa8G03324, Asa8G03799, Asa8G04440, Asa8G04468, Asa8G04531, Asa8G04595, Asa8G04953, Asa8G05084, Asa8G05085, Asa8G05103, Asa8G05189, Asa8G05205, Asa8G05393, Asa8G05625, Asa8G05627, Asa8G05851,
Asa8G05869, Asa8G05931, Asa8G05976, Asa8G06033, Asa8G06057, Asa8G06069

Transferase transferring sulfur-containing group (49):
Asa0G00002, Asa0G00003, Asa0G00297, Asa0G01267, Asa0G02112, Asa0G03370, Asa0G03664, Asa0G04298, Asa0G04299, Asa0G04300, Asa0G04675, Asa0G04676, Asa0G04931, Asa0G05075, Asa1G01193, Asa1G01921, Asa1G03075, Asa1G03076, Asa1G03085, Asa1G03087, Asa1G03088, Asa1G03089, Asa1G03090, Asa1G04707, Asa1G04709,
Asa1G04743, Asa1G04917, Asa2G01363, Asa2G05797, Asa3G03817, Asa3G04338, Asa4G05085, Asa4G05425, Asa4G05429, Asa4G05430, Asa4G05431, Asa4G05432, Asa4G05434, Asa4G05435, Asa4G05436, Asa4G05442, Asa4G05443, Asa5G00196, Asa6G00813, Asa6G02761, Asa6G02762, Asa6G02766, Asa6G05771, Asa8G06156

MapMan bin: Enzyme classification > EC_2 transferases
Identifier: 50.2
Parent bin: Enzyme classification
Child terms with annotated genes: Enzyme classification > EC_2 transferases > EC_2.1 transferase transferring one-carbon group (116); Enzyme classification > EC_2 transferases > EC_2.2 transferase transferring aldehyde or ketonic group (1); Enzyme classification > EC_2 transferases > EC_2.3 acyltransferase (98); Enzyme classification > EC_2 transferases > EC_2.4 glycosyltransferase (377); Enzyme classification > EC_2 transferases > EC_2.5 transferase transferring alkyl or aryl group, other than methyl group (29); Enzyme classification > EC_2 transferases > EC_2.6 transferase transferring nitrogenous group (12); Enzyme classification > EC_2 transferases > EC_2.7 transferase transferring phosphorus-containing group (681); Enzyme classification > EC_2 transferases > EC_2.8 transferase transferring sulfur-containing group (49)
